# Chromatin organisation > histone chaperone activities > CAF1 histone chaperone complex > component CAF1b/FAS2

Organism: Quercus lobata
Source: MapMan bin assignment (PLAZA 5.0)

Genes assigned to this bin (1):
- FAS2 (Transducin/WD40 repeat-like superfamily protein)

Identifier: 12.2.1.2
Parent bin: Chromatin organisation > histone chaperone activities > CAF1 histone chaperone complex
